Triacylglycerol biosynthesis in Corallococcus terminator

Class: Glycerolipid metabolism. Proteins placed by automatic annotation (unreviewed entries).

Member: diacylglycerol O-acyltransferase (EC 2.3.1.20). Genes: D7V88_33545 (A0A3A8I6J5)
  an acyl-CoA + a 1,2-diacyl-sn-glycerol = a triacyl-sn-glycerol + CoA [RHEA:10868]
